# Alanine, aspartate and glutamate metabolism - Trachymyrmex septentrionalis
KEGG pathway tsep00250
Organism: Trachymyrmex septentrionalis (Eukaryotes > Animals > Insects > Hymenoptera)
Projected from a reference pathway through KEGG orthologs, so not all of it need apply to this organism.
Only part of this genome's gene assignments is listed here.
Class: Metabolism > Amino acid metabolism

## GABA (gamma-Aminobutyrate) shunt (module M00027, complete in this genome)
1) L-Glutamate => 4-Aminobutanoate. L-Glutamate <=> 4-Aminobutanoate + CO2 (R00261, EC 4.1.1.15). Catalysed by glutamate decarboxylase: Gad1 (108751036).
2) 4-Aminobutanoate <=> Succinate semialdehyde. 4-Aminobutanoate + 2-Oxoglutarate <=> Succinate semialdehyde + L-Glutamate (R01648, EC 2.6.1.19). Catalysed by 4-aminobutyrate aminotransferase / (S)-3-amino-2-methylpropionate transaminase: Gabat (108746903).
3) Succinate semialdehyde => Succinate. Succinate semialdehyde + NAD+ + H2O <=> Succinate + NADH + H+ (R00713, EC 1.2.1.24). Catalysed by succinate-semialdehyde dehydrogenase: Ssadh (108755445).

## Further reactions
* L-Glutamate <=> Ammonia + 2-Oxoglutarate. L-Glutamate + NAD+ + H2O <=> 2-Oxoglutarate + Ammonia + NADH + H+ (R00243, EC 1.4.1.3). Catalysed by glutamate dehydrogenase (NAD(P)+): Gdh (108756549).
* L-Glutamine + 2-Oxoglutarate => L-Glutamate. 2 L-Glutamate + NAD+ <=> L-Glutamine + 2-Oxoglutarate + NADH + H+ (R00093, EC 1.4.1.14). Catalysed by glutamate synthase (NADH): 108747754.
* L-Glutamate <=> Ammonia + 2-Oxoglutarate. L-Glutamate + NADP+ + H2O <=> 2-Oxoglutarate + Ammonia + NADPH + H+ (R00248, EC 1.4.1.3). Catalysed by glutamate dehydrogenase (NAD(P)+): Gdh.
* L-Glutamate => L-Glutamine. ATP + L-Glutamate + Ammonia <=> ADP + Orthophosphate + L-Glutamine (R00253, EC 6.3.1.2). Catalysed by glutamine synthetase: Gs2 (108748580).
* L-Glutamine => Ammonia + L-Glutamate. L-Glutamine + H2O <=> L-Glutamate + Ammonia (R00256, EC 3.5.1.2, 6.3.5.5). Catalysed by glutaminase: GLS (108746769); carbamoyl-phosphate synthase / aspartate carbamoyltransferase / dihydroorotase: rudimentary (108751030).
* L-Glutamine => Carbamoyl phosphate. 2 ATP + L-Glutamine + HCO3- + H2O <=> 2 ADP + Orthophosphate + L-Glutamate + Carbamoyl phosphate (R00575, EC 6.3.5.5). Catalysed by carbamoyl-phosphate synthase / aspartate carbamoyltransferase / dihydroorotase: rudimentary.
* 2-Oxoglutaramate => 2-Oxoglutarate. 2-Oxoglutaramate + H2O <=> 2-Oxoglutarate + Ammonia (R00269, EC 3.5.1.3). Catalysed by omega-amidase: 108745801.
* L-Glutamine => D-Glucosamine 6-phosphate. L-Glutamine + D-Fructose 6-phosphate <=> L-Glutamate + D-Glucosamine 6-phosphate (R00768, EC 2.6.1.16). Catalysed by glutamine---fructose-6-phosphate transaminase (isomerizing): 108751384.
* L-Glutamine => 5-Phosphoribosylamine. 5-Phosphoribosylamine + Diphosphate + L-Glutamate <=> L-Glutamine + 5-Phospho-alpha-D-ribose 1-diphosphate + H2O (R01072, EC 2.4.2.14). Catalysed by amidophosphoribosyltransferase: 108750579.
* 2-Oxosuccinamate => Oxaloacetate. 2-Oxosuccinamate + H2O <=> Oxaloacetate + Ammonia (R00348, EC 3.5.1.3). Catalysed by omega-amidase: 108745801.
* L-Aspartate <=> Oxaloacetate. L-Aspartate + 2-Oxoglutarate <=> Oxaloacetate + L-Glutamate (R00355, EC 2.6.1.1). Catalysed by aspartate aminotransferase, mitochondrial: Got2 (108745795).
* D-Aspartate => Oxaloacetate. D-Aspartate + H2O + Oxygen <=> Oxaloacetate + Ammonia + Hydrogen peroxide (R00359, EC 1.4.3.1). Catalysed by D-aspartate oxidase: Daao1 (108752834).
* L-Asparagine => L-Aspartate. L-Asparagine + H2O <=> L-Aspartate + Ammonia (R00485, EC 3.5.1.1). Catalysed by L-asparaginase / beta-aspartyl-peptidase: 108747182.
* L-Aspartate <=> L-Asparagine. ATP + L-Aspartate + L-Glutamine + H2O <=> AMP + Diphosphate + L-Asparagine + L-Glutamate (R00578, EC 6.3.5.4). Catalysed by asparagine synthase (glutamine-hydrolysing): AsnS (108750077).
* L-Aspartate => N6-(1,2-Dicarboxyethyl)-AMP. GTP + IMP + L-Aspartate <=> GDP + Orthophosphate + N6-(1,2-Dicarboxyethyl)-AMP (R01135, EC 6.3.4.4). Catalysed by adenylosuccinate synthase: Adss (108754764).
* N6-(1,2-Dicarboxyethyl)-AMP => Fumarate. N6-(1,2-Dicarboxyethyl)-AMP <=> Fumarate + AMP (R01083, EC 4.3.2.2). Catalysed by adenylosuccinate lyase: Adsl (108753487).
* L-Aspartate => N-Carbamoyl-L-aspartate. Carbamoyl phosphate + L-Aspartate <=> Orthophosphate + N-Carbamoyl-L-aspartate (R01397, EC 2.1.3.2). Catalysed by carbamoyl-phosphate synthase / aspartate carbamoyltransferase / dihydroorotase: rudimentary.
* L-Aspartate => N-(L-Arginino)succinate. ATP + L-Citrulline + L-Aspartate <=> AMP + Diphosphate + N-(L-Arginino)succinate (R01954, EC 6.3.4.5). Catalysed by argininosuccinate synthase: Ass (108753849).

## Modules complete in this genome
* GABA (gamma-Aminobutyrate) shunt (M00027)
